Thiamine biosynthesis in Roseiflexus RS-1

Genome GCF_000016665.1 (Chloroflexota); 4 of 11 orthologous groups present.

- ThiD, Hydroxymethylpyrimidine/phosphomethylpyrimidine kinase (COG0351; EC 2.7.1.49;EC 2.7.4.7): ROSERS_RS09955 (WP_011956656.1, 267 aa)
- ThiE, Thiamine monophosphate synthase (COG0352; EC 2.5.1.3): ROSERS_RS09985 (WP_011956662.1, 236 aa)
- ThiM, Hydroxyethylthiazole kinase (COG2145; EC 2.7.1.50): ROSERS_RS09980 (WP_011956661.1, 270 aa)
- ThiN, Thiamine pyrophosphokinase (COG1564; EC 2.7.6.2): ROSERS_RS20260 (WP_011958626.1, 221 aa)
Not found in this genome: ThiC (COG0422), ThiS (COG2104), ThiI (COG0301), ThiG (COG2022), ThiH (COG1060), ThiL (COG0611), ThiR (COG1992)
